A KEGG organism pathway
Organism: Streptococcus suis D12 (serotype 9) (Prokaryotes > Bacteria > Bacilli > Streptococcus)
Derived from the reference map by orthology, which does not show that the pathway is active here.

Reaction sequence 1
Step 1: Acetyl-[acyl-carrier protein] + Malonyl-[acyl-carrier protein] => Acetoacetyl-[acp]. Acetyl-[acyl-carrier protein] + Malonyl-[acyl-carrier protein] <=> Acetoacetyl-[acp] + CO2 + Acyl-carrier protein (R04355, EC 2.3.1.179). Catalysed by 3-oxoacyl-[acyl-carrier-protein] synthase II: fabF (SSUD12_1765).
Step 2: Acetoacetyl-[acp] <=> (3R)-3-Hydroxybutanoyl-[acyl-carrier protein]. (3R)-3-Hydroxybutanoyl-[acyl-carrier protein] + NADP+ <=> Acetoacetyl-[acp] + NADPH + H+ (R04533, EC 1.1.1.100). Catalysed by 3-oxoacyl-[acyl-carrier protein] reductase: SSUD12_1543, fabG (SSUD12_1766).
Step 3: (3R)-3-Hydroxybutanoyl-[acyl-carrier protein] <=> But-2-enoyl-[acyl-carrier protein]. (3R)-3-Hydroxybutanoyl-[acyl-carrier protein] <=> But-2-enoyl-[acyl-carrier protein] + H2O (R04428, EC 4.2.1.59). Catalysed by 3-hydroxyacyl-[acyl-carrier-protein] dehydratase: SSUD12_1763.
Step 4: But-2-enoyl-[acyl-carrier protein] <=> Butyryl-[acp]. Butyryl-[acp] + NAD+ <=> But-2-enoyl-[acyl-carrier protein] + NADH + H+ (R04429, EC 1.3.1.9). Catalysed by enoyl-[acyl-carrier protein] reductase II: SSUD12_1768.
Step 5: Butyryl-[acp] + Malonyl-[acyl-carrier protein] => 3-Oxohexanoyl-[acp]. Butyryl-[acp] + Malonyl-[acyl-carrier protein] <=> 3-Oxohexanoyl-[acp] + CO2 + Acyl-carrier protein (R04952, EC 2.3.1.179). Catalysed by 3-oxoacyl-[acyl-carrier-protein] synthase II: fabF.
Step 6: 3-Oxohexanoyl-[acp] <=> (3R)-3-Hydroxyhexanoyl-[acyl-carrier protein]. (3R)-3-Hydroxyhexanoyl-[acyl-carrier protein] + NADP+ <=> 3-Oxohexanoyl-[acp] + NADPH + H+ (R04953, EC 1.1.1.100). Catalysed by 3-oxoacyl-[acyl-carrier protein] reductase: SSUD12_1543, fabG.
Step 7: (3R)-3-Hydroxyhexanoyl-[acyl-carrier protein] <=> trans-Hex-2-enoyl-[acp]. (3R)-3-Hydroxyhexanoyl-[acyl-carrier protein] <=> trans-Hex-2-enoyl-[acp] + H2O (R04954, EC 4.2.1.59). Catalysed by 3-hydroxyacyl-[acyl-carrier-protein] dehydratase: SSUD12_1763.
Step 8: trans-Hex-2-enoyl-[acp] <=> Hexanoyl-[acp]. Hexanoyl-[acp] + NAD+ <=> trans-Hex-2-enoyl-[acp] + NADH + H+ (R04955, EC 1.3.1.9). Catalysed by enoyl-[acyl-carrier protein] reductase II: SSUD12_1768.
Step 9: Hexanoyl-[acp] + Malonyl-[acyl-carrier protein] => 3-Oxooctanoyl-[acp]. Hexanoyl-[acp] + Malonyl-[acyl-carrier protein] <=> 3-Oxooctanoyl-[acp] + CO2 + Acyl-carrier protein (R04957, EC 2.3.1.179). Catalysed by 3-oxoacyl-[acyl-carrier-protein] synthase II: fabF.
Step 10: 3-Oxooctanoyl-[acp] <=> (3R)-3-Hydroxyoctanoyl-[acyl-carrier protein]. (3R)-3-Hydroxyoctanoyl-[acyl-carrier protein] + NADP+ <=> 3-Oxooctanoyl-[acp] + NADPH + H+ (R04536, EC 1.1.1.100). Catalysed by 3-oxoacyl-[acyl-carrier protein] reductase: SSUD12_1543, fabG.
Step 11: (3R)-3-Hydroxyoctanoyl-[acyl-carrier protein] <=> trans-Oct-2-enoyl-[acp]. (3R)-3-Hydroxyoctanoyl-[acyl-carrier protein] <=> trans-Oct-2-enoyl-[acp] + H2O (R04537, EC 4.2.1.59). Catalysed by 3-hydroxyacyl-[acyl-carrier-protein] dehydratase: SSUD12_1763.
Step 12: trans-Oct-2-enoyl-[acp] <=> Octanoyl-[acp]. Octanoyl-[acp] + NAD+ <=> trans-Oct-2-enoyl-[acp] + NADH + H+ (R04958, EC 1.3.1.9). Catalysed by enoyl-[acyl-carrier protein] reductase II: SSUD12_1768.
Step 13: Octanoyl-[acp] + Malonyl-[acyl-carrier protein] => 3-Oxodecanoyl-[acp]. Octanoyl-[acp] + Malonyl-[acyl-carrier protein] <=> 3-Oxodecanoyl-[acp] + CO2 + Acyl-carrier protein (R04960, EC 2.3.1.179). Catalysed by 3-oxoacyl-[acyl-carrier-protein] synthase II: fabF.
Step 14: 3-Oxodecanoyl-[acp] <=> (3R)-3-Hydroxydecanoyl-[acyl-carrier protein]. (3R)-3-Hydroxydecanoyl-[acyl-carrier protein] + NADP+ <=> 3-Oxodecanoyl-[acp] + NADPH (R04534, EC 1.1.1.100). Catalysed by 3-oxoacyl-[acyl-carrier protein] reductase: SSUD12_1543, fabG.
Step 15: (3R)-3-Hydroxydecanoyl-[acyl-carrier protein] <=> trans-Dec-2-enoyl-[acp]. (3R)-3-Hydroxydecanoyl-[acyl-carrier protein] <=> trans-Dec-2-enoyl-[acp] + H2O (R04535, EC 4.2.1.59). Catalysed by 3-hydroxyacyl-[acyl-carrier-protein] dehydratase: SSUD12_1763.
Step 16: trans-Dec-2-enoyl-[acp] <=> Decanoyl-[acp]. Decanoyl-[acp] + NAD+ <=> trans-Dec-2-enoyl-[acp] + NADH + H+ (R04961, EC 1.3.1.9). Catalysed by enoyl-[acyl-carrier protein] reductase II: SSUD12_1768.
Step 17: Decanoyl-[acp] + Malonyl-[acyl-carrier protein] => 3-Oxododecanoyl-[acp]. Decanoyl-[acp] + Malonyl-[acyl-carrier protein] <=> 3-Oxododecanoyl-[acp] + CO2 + Acyl-carrier protein (R04963, EC 2.3.1.179). Catalysed by 3-oxoacyl-[acyl-carrier-protein] synthase II: fabF.
Step 18: 3-Oxododecanoyl-[acp] <=> (3R)-3-Hydroxydodecanoyl-[acyl-carrier protein]. (3R)-3-Hydroxydodecanoyl-[acyl-carrier protein] + NADP+ <=> 3-Oxododecanoyl-[acp] + NADPH + H+ (R04964, EC 1.1.1.100). Catalysed by 3-oxoacyl-[acyl-carrier protein] reductase: SSUD12_1543, fabG.
Step 19: (3R)-3-Hydroxydodecanoyl-[acyl-carrier protein] <=> trans-Dodec-2-enoyl-[acp]. (3R)-3-Hydroxydodecanoyl-[acyl-carrier protein] <=> trans-Dodec-2-enoyl-[acp] + H2O (R04965, EC 4.2.1.59). Catalysed by 3-hydroxyacyl-[acyl-carrier-protein] dehydratase: SSUD12_1763.
Step 20: trans-Dodec-2-enoyl-[acp] <=> Dodecanoyl-[acyl-carrier protein]. Dodecanoyl-[acyl-carrier protein] + NAD+ <=> trans-Dodec-2-enoyl-[acp] + NADH + H+ (R04724, EC 1.3.1.9). Catalysed by enoyl-[acyl-carrier protein] reductase II: SSUD12_1768.
Step 21: Dodecanoyl-[acyl-carrier protein] + Malonyl-[acyl-carrier protein] => 3-Oxotetradecanoyl-[acp]. Dodecanoyl-[acyl-carrier protein] + Malonyl-[acyl-carrier protein] <=> 3-Oxotetradecanoyl-[acp] + CO2 + Acyl-carrier protein (R04726, EC 2.3.1.179). Catalysed by 3-oxoacyl-[acyl-carrier-protein] synthase II: fabF.
Step 22: 3-Oxotetradecanoyl-[acp] <=> (3R)-3-Hydroxytetradecanoyl-[acyl-carrier protein]. (3R)-3-Hydroxytetradecanoyl-[acyl-carrier protein] + NADP+ <=> 3-Oxotetradecanoyl-[acp] + NADPH + H+ (R04566, EC 1.1.1.100). Catalysed by 3-oxoacyl-[acyl-carrier protein] reductase: SSUD12_1543, fabG.
Step 23: (3R)-3-Hydroxytetradecanoyl-[acyl-carrier protein] <=> trans-Tetradec-2-enoyl-[acp]. (3R)-3-Hydroxytetradecanoyl-[acyl-carrier protein] <=> trans-Tetradec-2-enoyl-[acp] + H2O (R04568, EC 4.2.1.59). Catalysed by 3-hydroxyacyl-[acyl-carrier-protein] dehydratase: SSUD12_1763.
Step 24: trans-Tetradec-2-enoyl-[acp] <=> Tetradecanoyl-[acp]. Tetradecanoyl-[acp] + NAD+ <=> trans-Tetradec-2-enoyl-[acp] + NADH + H+ (R04966, EC 1.3.1.9). Catalysed by enoyl-[acyl-carrier protein] reductase II: SSUD12_1768.
Step 25: Tetradecanoyl-[acp] + Malonyl-[acyl-carrier protein] => 3-Oxohexadecanoyl-[acp]. Tetradecanoyl-[acp] + Malonyl-[acyl-carrier protein] <=> 3-Oxohexadecanoyl-[acp] + CO2 + Acyl-carrier protein (R04968, EC 2.3.1.179). Catalysed by 3-oxoacyl-[acyl-carrier-protein] synthase II: fabF.
Step 26: 3-Oxohexadecanoyl-[acp] <=> (3R)-3-Hydroxypalmitoyl-[acyl-carrier protein]. (3R)-3-Hydroxypalmitoyl-[acyl-carrier protein] + NADP+ <=> 3-Oxohexadecanoyl-[acp] + NADPH + H+ (R04543, EC 1.1.1.100). Catalysed by 3-oxoacyl-[acyl-carrier protein] reductase: SSUD12_1543, fabG.
Step 27: (3R)-3-Hydroxypalmitoyl-[acyl-carrier protein] <=> trans-Hexadec-2-enoyl-[acp]. (3R)-3-Hydroxypalmitoyl-[acyl-carrier protein] <=> trans-Hexadec-2-enoyl-[acp] + H2O (R04544, EC 4.2.1.59). Catalysed by 3-hydroxyacyl-[acyl-carrier-protein] dehydratase: SSUD12_1763.
Step 28: trans-Hexadec-2-enoyl-[acp] <=> Hexadecanoyl-[acp]. Hexadecanoyl-[acp] + NAD+ <=> trans-Hexadec-2-enoyl-[acp] + NADH + H+ (R04969, EC 1.3.1.9). Catalysed by enoyl-[acyl-carrier protein] reductase II: SSUD12_1768.

Reaction sequence 2 (genes listed for only part of it)
Step 1: Acetyl-CoA <=> Malonyl-CoA. ATP + Acetyl-CoA + HCO3- <=> ADP + Orthophosphate + Malonyl-CoA (R00742, EC 6.4.1.2). Catalysed by acetyl-CoA carboxylase, biotin carboxylase subunit: accC (SSUD12_1762); acetyl-CoA carboxylase carboxyl transferase subunit alpha: SSUD12_1760; acetyl-CoA carboxylase carboxyl transferase subunit beta: accD (SSUD12_1761); acetyl-CoA carboxylase biotin carboxyl carrier protein: fabE (SSUD12_1764).
Step 2: Malonyl-CoA => Malonyl-[acyl-carrier protein]. Malonyl-CoA + Acyl-carrier protein <=> CoA + Malonyl-[acyl-carrier protein] (R01626, EC 2.3.1.39). Catalysed by [acyl-carrier-protein] S-malonyltransferase: SSUD12_1767.
Step 3: From the substrate of step 1: Acetyl-CoA => Acetyl-[acyl-carrier protein]. Reaction R01624. No gene is listed for this step.
Step 4: Acetyl-[acyl-carrier protein] + Malonyl-[acyl-carrier protein] => Acetoacetyl-[acp]. Reaction R04355 (fabF), as in step 1 of reaction sequence 1.
Alternative to steps 3-4: Acetyl-CoA + Malonyl-[acyl-carrier protein] => Acetoacetyl-[acp]. Acetyl-CoA + Malonyl-[acyl-carrier protein] <=> Acetoacetyl-[acp] + CoA + CO2 (R10707, EC 2.3.1.180). Catalysed by 3-oxoacyl-[acyl-carrier-protein] synthase III: SSUD12_1770.

Further reactions
Acyl-[acyl-carrier protein] + Malonyl-[acyl-carrier protein] => 3-Oxoacyl-[acyl-carrier protein]. Acyl-[acyl-carrier protein] + Malonyl-[acyl-carrier protein] <=> 3-Oxoacyl-[acyl-carrier protein] + CO2 + Acyl-carrier protein (R02768, EC 2.3.1.179). Catalysed by 3-oxoacyl-[acyl-carrier-protein] synthase II: fabF.
3-Oxoacyl-[acyl-carrier protein] <=> (3R)-3-Hydroxyacyl-[acyl-carrier protein]. (3R)-3-Hydroxyacyl-[acyl-carrier protein] + NADP+ <=> 3-Oxoacyl-[acyl-carrier protein] + NADPH + H+ (R02767, EC 1.1.1.100). Catalysed by 3-oxoacyl-[acyl-carrier protein] reductase: SSUD12_1543, fabG.
(3R)-3-Hydroxyacyl-[acyl-carrier protein] <=> trans-2,3-Dehydroacyl-[acyl-carrier protein]. (3R)-3-Hydroxyacyl-[acyl-carrier protein] <=> trans-2,3-Dehydroacyl-[acyl-carrier protein] + H2O (R10208, EC 4.2.1.59). Catalysed by 3-hydroxyacyl-[acyl-carrier-protein] dehydratase: SSUD12_1763.
trans-2,3-Dehydroacyl-[acyl-carrier protein] <=> Acyl-[acyl-carrier protein]. Acyl-[acyl-carrier protein] + NAD+ <=> trans-2,3-Dehydroacyl-[acyl-carrier protein] + NADH + H+ (R01403, EC 1.3.1.9). Catalysed by enoyl-[acyl-carrier protein] reductase II: SSUD12_1768.
Hexadecanoyl-[acp] + Malonyl-[acyl-carrier protein] => 3-Oxostearoyl-[acp]. Hexadecanoyl-[acp] + Malonyl-[acyl-carrier protein] <=> 3-Oxostearoyl-[acp] + Acyl-carrier protein + CO2 (R07762, EC 2.3.1.179). Catalysed by 3-oxoacyl-[acyl-carrier-protein] synthase II: fabF.
3-Oxostearoyl-[acp] <=> (3R)-3-Hydroxyoctadecanoyl-[acyl-carrier protein]. 3-Oxostearoyl-[acp] + NADPH + H+ <=> (3R)-3-Hydroxyoctadecanoyl-[acyl-carrier protein] + NADP+ (R07763, EC 1.1.1.100). Catalysed by 3-oxoacyl-[acyl-carrier protein] reductase: SSUD12_1543, fabG.
(3R)-3-Hydroxyoctadecanoyl-[acyl-carrier protein] <=> (2E)-Octadecenoyl-[acp]. (3R)-3-Hydroxyoctadecanoyl-[acyl-carrier protein] <=> (2E)-Octadecenoyl-[acp] + H2O (R07764, EC 2.3.1.-, 4.2.1.-). Catalysed by 3-hydroxyacyl-[acyl-carrier-protein] dehydratase: SSUD12_1763.
(2E)-Octadecenoyl-[acp] <=> Octadecanoyl-[acyl-carrier protein]. (2E)-Octadecenoyl-[acp] + NADH + H+ <=> Octadecanoyl-[acyl-carrier protein] + NAD+ (R07765, EC 1.3.1.9). Catalysed by enoyl-[acyl-carrier protein] reductase II: SSUD12_1768.
trans-Dec-2-enoyl-[acp] <=> cis-Dec-3-enoyl-[acp] (R07639, EC 5.3.3.14). Catalysed by trans-2-decenoyl-[acyl-carrier protein] isomerase: SSUD12_1772.

Other genes on the map
SSUD12_0026: acyl carrier protein [K02078]
acpP (SSUD12_1769): acyl carrier protein [K02078]

Compounds on the reference map, across all species
Acetyl-CoA; Malonyl-CoA; Palmitoyl-CoA; Acyl-[acyl-carrier protein]; Acyl-carrier protein; Hexadecanoic acid; Malonate; Long-chain fatty acid; 3-Oxoacyl-[acyl-carrier protein]; trans-2,3-Dehydroacyl-[acyl-carrier protein]; (9Z)-Octadecenoic acid; Oleoyl-[acyl-carrier protein]; Malonyl-[acyl-carrier protein]; (3R)-3-Hydroxyacyl-[acyl-carrier protein]; Octadecanoic acid; Decanoic acid; Dodecanoic acid; Long-chain acyl-CoA; Acetyl-[acyl-carrier protein]; Octadecanoyl-[acyl-carrier protein]; cis-Dec-3-enoyl-[acp]; But-2-enoyl-[acyl-carrier protein]; (3R)-3-Hydroxybutanoyl-[acyl-carrier protein]; (3R)-3-Hydroxydecanoyl-[acyl-carrier protein]; (3R)-3-Hydroxyoctanoyl-[acyl-carrier protein]; (3R)-3-Hydroxypalmitoyl-[acyl-carrier protein]; (3R)-3-Hydroxytetradecanoyl-[acyl-carrier protein]; Dodecanoyl-[acyl-carrier protein]; Acetoacetyl-[acp]; Butyryl-[acp]; 3-Oxohexanoyl-[acp]; (3R)-3-Hydroxyhexanoyl-[acyl-carrier protein]; trans-Hex-2-enoyl-[acp]; Hexanoyl-[acp]; 3-Oxooctanoyl-[acp]; trans-Oct-2-enoyl-[acp]; Octanoyl-[acp]; 3-Oxodecanoyl-[acp]; trans-Dec-2-enoyl-[acp]; Decanoyl-[acp]; 3-Oxododecanoyl-[acp]; (3R)-3-Hydroxydodecanoyl-[acyl-carrier protein]; trans-Dodec-2-enoyl-[acp]; 3-Oxotetradecanoyl-[acp]; trans-Tetradec-2-enoyl-[acp]; Tetradecanoyl-[acp]; 3-Oxohexadecanoyl-[acp]; trans-Hexadec-2-enoyl-[acp]; Hexadecanoyl-[acp]; Octanoic acid; Tetradecanoic acid; (9Z)-Hexadecenoic acid; 3-Oxostearoyl-[acp]; (3R)-3-Hydroxyoctadecanoyl-[acyl-carrier protein]; (2E)-Octadecenoyl-[acp]; Hexadecenoyl-[acyl-carrier protein]; Long-chain acyl-[acyl-carrier protein]; n-7 Unsaturated acyl-[acyl-carrier protein]

This pathway is Fatty acid biosynthesis - Streptococcus suis D12 (serotype 9).
KEGG pathway ssk00061
Class: Metabolism > Lipid metabolism

Modules complete in this genome
Fatty acid biosynthesis, initiation (M00082)
Fatty acid biosynthesis, elongation (M00083)

Related pathways
Citrate cycle (TCA cycle); Fatty acid degradation; Mycolic acid biosynthesis; Glycerolipid metabolism; Glycerophospholipid metabolism; Pyruvate metabolism; Lipoic acid metabolism
